A KEGG organism pathway
Organism: Zalophus californianus (California sea lion) (Eukaryotes > Animals > Mammals > Carnivora)
The steps and any description are KEGG's general ones. This genome's genes are matched to them by orthology.

[Reactions]
* Ammonia => Carbamoyl phosphate. 2 ATP + Ammonia + CO2 + H2O <=> 2 ADP + Orthophosphate + Carbamoyl phosphate (R00149, EC 6.3.4.16). Catalysed by carbamoyl-phosphate synthase (ammonia): CPS1 (113920213).
* Ammonia => L-Glutamine. ATP + L-Glutamate + Ammonia <=> ADP + Orthophosphate + L-Glutamine (R00253, EC 6.3.1.2). Catalysed by glutamine synthetase: GLUL (113932044).
* L-Glutamate <=> Ammonia. L-Glutamate + NAD+ + H2O <=> 2-Oxoglutarate + Ammonia + NADH + H+ (R00243, EC 1.4.1.3). Catalysed by glutamate dehydrogenase (NAD(P)+): GLUD1 (113921838), 113924588.
* L-Glutamate <=> Ammonia. L-Glutamate + NADP+ + H2O <=> 2-Oxoglutarate + Ammonia + NADPH + H+ (R00248, EC 1.4.1.3). Catalysed by glutamate dehydrogenase (NAD(P)+): GLUD1, 113924588.
* CO2 => HCO3-. HCO3- + H+ <=> CO2 + H2O (R10092, EC 4.2.1.1). Catalysed by carbonic anhydrase: CA12 (113910196), 113913241, CA1 (113925331), 113925369, 113930760, CA3 (113932135), CA14 (113932839), CA9 (113934025), CA13 (113934305), CA5A (113935466), CA6 (113936084), CA7 (113936250), CA8 (113936318); carbonic anhydrase 2: CA2 (113932142); carbonic anhydrase 4: CA4 (113927188).

This pathway is Nitrogen metabolism - Zalophus californianus (California sea lion).
KEGG pathway zca00910
Class: Metabolism > Energy metabolism
